AGORA2 Enterococcus cecorum DSM 20682: Vitamin B6 metabolism
Organism: Enterococcus cecorum DSM 20682
7 reactions and 5 genes.

1. Erythrose 4-phosphate dehydrogenase (E4PD), EC 1.2.1.72
   D-Erythrose 4-phosphate + H2O + NAD+ <-> 4-Phospho-D-erythronate + 2 H+ + NADH  (cytosol)
   Genes: 1121864.4.1665.peg

2. Erythronate 4-phosphate (4per) dehydrogenase (PERD), EC 1.1.1.290
   4-Phospho-D-erythronate + NAD+ <-> H+ + NADH + 2-Oxo-3-hydroxy-4-phosphobutanoate  (cytosol)
   Genes: 1121864.4.1030_4.peg

3. O-Phospho-4-hydroxy-L-threonine:2-oxoglutarate aminotransferase (OHPBAT), EC 2.6.1.52
   L-glutamate + 2-Oxo-3-hydroxy-4-phosphobutanoate <-> 2-Oxoglutarate + O-Phospho-4-hydroxy-L-threonine  (cytosol)
   Genes: 1121864.4.1029.peg

4. 4-Hydroxy-L-threonine synthase (4HTHRS), EC 4.2.3.1
   H2O + O-Phospho-4-hydroxy-L-threonine -> 4-Hydroxy-L-threonine + phosphate  (cytosol)
   Genes: g.29600.CDS.1553

5. Pyridoxamine Kinase (PYDAMK), EC 2.7.1.35
   ATP + Pyridoxamine -> ADP + H+ + Pyridoxamine 5-phosphate  (cytosol)
   Genes: g.29600.CDS.1685

6. Pyridoxal Kinase (PYDXK), EC 2.7.1.35
   ATP + Pyridoxal -> ADP + H+ + Pyridoxal 5-phosphate  (cytosol)
   Genes: g.29600.CDS.1685

7. Pyridoxine Kinase (PYDXNK), EC 2.7.1.35
   ATP + Pyridoxine -> ADP + H+ + Pyridoxine 5-phosphate  (cytosol)
   Genes: g.29600.CDS.1685

Genes: g.29600.CDS.1553, 1121864.4.1665.peg, 1121864.4.1029.peg, 1121864.4.1030_4.peg, g.29600.CDS.1685